UMP biosynthesis via de novo pathway in Anaerospora hongkongensis

Class: Pyrimidine metabolism. Proteins placed by automatic annotation (unreviewed entries).

Sub-pathway: (S)-dihydroorotate from bicarbonate
Step 1 of 3: carbamoyl-phosphate synthase (glutamine-hydrolyzing) (EC 6.3.5.5); glutaminase (EC 3.5.1.2). Genes: carA (EV210_11617, A0A4R1PQS0), carA (EV210_11960, A0A4V6NG72)
  hydrogencarbonate + L-glutamine + 2 ATP + H2O = carbamoyl phosphate + L-glutamate + 2 ADP + phosphate + 2 H(+) [RHEA:18633]
  L-glutamine + H2O = L-glutamate + NH4(+) [RHEA:15889]
Step 1 of 3: carbamoyl-phosphate synthase (glutamine-hydrolyzing) (EC 6.3.5.5); carbamoyl-phosphate synthase (ammonia) (EC 6.3.4.16). Genes: carB (EV210_11959, A0A4R1PR20), carB (EV210_11616, A0A4R1PUP2)
  hydrogencarbonate + L-glutamine + 2 ATP + H2O = carbamoyl phosphate + L-glutamate + 2 ADP + phosphate + 2 H(+) [RHEA:18633]
  hydrogencarbonate + NH4(+) + 2 ATP = carbamoyl phosphate + 2 ADP + phosphate + 2 H(+) [RHEA:18029]
Step 2 of 3: aspartate carbamoyltransferase (EC 2.1.3.2). Genes: pyrB (EV210_11962, A0A4R1PXI9)
  carbamoyl phosphate + L-aspartate = N-carbamoyl-L-aspartate + phosphate + H(+) [RHEA:20013]
Step 3 of 3: dihydroorotase (EC 3.5.2.3). Genes: pyrC (EV210_11961, A0A4R1PR37), pyrC (EV210_1208, A0A4R1PXS7)
  (S)-dihydroorotate + H2O = N-carbamoyl-L-aspartate + H(+) [RHEA:24296]

Sub-pathway: UMP from orotate
Step 1 of 2: orotate phosphoribosyltransferase (EC 2.4.2.10). Genes: pyrE (EV210_104257, A0A4R1PZ80)
  orotidine 5'-phosphate + diphosphate = orotate + 5-phospho-alpha-D-ribose 1-diphosphate [RHEA:10380]
Step 2 of 2: orotidine-5'-phosphate decarboxylase (EC 4.1.1.23). Genes: pyrF (EV210_1209, A0A4R1PQB2), pyrF (EV210_104256, A0A4R1Q0L9)
  orotidine 5'-phosphate + H(+) = UMP + CO2 [RHEA:11596]

Not placed at a step:
Member. Genes: pyrD (EV210_11957, A0A4R1PNN5)
  (S)-dihydroorotate + A = orotate + AH2 [RHEA:18073]
Other members. Genes: pyrK (EV210_11958, A0A4R1PYF7)
